Organism: Lolium perenne
Source: MapMan bin assignment (PLAZA 5.0)

Genes assigned to this bin (1):
- V3.Lp_chr4_0G10178

MapMan bin: Coenzyme metabolism > FMN/FAD biosynthesis > FMN hydrolase
Identifier: 7.10.10
Parent bin: Coenzyme metabolism > FMN/FAD biosynthesis
